Pathway: Pantothenate and CoA biosynthesis - Atopobium sp. oral taxon 416
KEGG pathway atb00770
Organism: Atopobium sp. oral taxon 416 (Prokaryotes > Bacteria > Actinomycetota > Atopobium)
Projected from a reference pathway through KEGG orthologs, so not all of it need apply to this organism.
Class: Metabolism > Metabolism of cofactors and vitamins

[Coenzyme A biosynthesis, pantothenate => CoA (module M00120, complete in this genome)]
1) Pantothenate => D-4'-Phosphopantothenate. ATP + Pantothenate <=> ADP + D-4'-Phosphopantothenate (R03018, EC 2.7.1.33). Catalysed by type III pantothenate kinase: J4859_10580, J4859_15010.
2) D-4'-Phosphopantothenate => (R)-4'-Phosphopantothenoyl-L-cysteine. CTP + D-4'-Phosphopantothenate + L-Cysteine <=> CMP + Diphosphate + (R)-4'-Phosphopantothenoyl-L-cysteine (R04231, EC 6.3.2.5). Catalysed by phosphopantothenoylcysteine decarboxylase / phosphopantothenate---cysteine ligase: coaBC (J4859_09025).
3) (R)-4'-Phosphopantothenoyl-L-cysteine => Pantetheine 4'-phosphate. (R)-4'-Phosphopantothenoyl-L-cysteine <=> Pantetheine 4'-phosphate + CO2 (R03269, EC 4.1.1.36). Catalysed by phosphopantothenoylcysteine decarboxylase / phosphopantothenate---cysteine ligase: coaBC.
4) Pantetheine 4'-phosphate <=> Dephospho-CoA. ATP + Pantetheine 4'-phosphate <=> Diphosphate + Dephospho-CoA (R03035, EC 2.7.7.3). Catalysed by pantetheine-phosphate adenylyltransferase: coaD (J4859_07430).
5) Dephospho-CoA => CoA. ATP + Dephospho-CoA <=> ADP + CoA (R00130, EC 2.7.1.24). Catalysed by dephospho-CoA kinase: coaE (J4859_11900).

[Pyrimidine degradation, uracil => beta-alanine, thymine => 3-aminoisobutanoate (module M00046, complete in this genome)]
1) Uracil <=> 5,6-Dihydrouracil. 5,6-Dihydrouracil + NAD+ <=> Uracil + NADH + H+ (R00977, EC 1.3.1.1). Catalysed by dihydropyrimidine dehydrogenase (NAD+) subunit PreT: J4859_07945; dihydropyrimidine dehydrogenase (NAD+) subunit PreA: preA (J4859_07950).
2) 5,6-Dihydrouracil => 3-Ureidopropionate. 5,6-Dihydrouracil + H2O <=> 3-Ureidopropionate (R02269, EC 3.5.2.2). Catalysed by dihydropyrimidinase: hydA (J4859_05065).
3) 3-Ureidopropionate => beta-Alanine. 3-Ureidopropionate + H2O <=> beta-Alanine + CO2 + Ammonia (R00905, EC 3.5.1.6). Catalysed by beta-ureidopropionase: J4859_07040.
4) New starting compound: Thymine => (R)-5,6-Dihydrothymine. (R)-5,6-Dihydrothymine + NAD+ <=> Thymine + NADH + H+ (R11026, EC 1.3.1.1). Catalysed by dihydropyrimidine dehydrogenase (NAD+) subunit PreT: J4859_07945; dihydropyrimidine dehydrogenase (NAD+) subunit PreA: preA.
5) (R)-5,6-Dihydrothymine => (R)-3-Ureidoisobutyrate. (R)-5,6-Dihydrothymine + H2O <=> (R)-3-Ureidoisobutyrate (R03055, EC 3.5.2.2). Catalysed by dihydropyrimidinase: hydA.
6) (R)-3-Ureidoisobutyrate => (R)-3-Amino-2-methylpropanoate. (R)-3-Ureidoisobutyrate + H2O <=> (R)-3-Amino-2-methylpropanoate + CO2 + Ammonia (R04666, EC 3.5.1.6). Catalysed by beta-ureidopropionase: J4859_07040.

[Further reactions]
L-Valine <=> 3-Methyl-2-oxobutanoic acid. L-Valine + 2-Oxoglutarate <=> 3-Methyl-2-oxobutanoic acid + L-Glutamate (R01214, EC 2.6.1.42). Catalysed by branched-chain amino acid aminotransferase: J4859_12185.
(R)-Pantoate + beta-Alanine => Pantothenate. ATP + (R)-Pantoate + beta-Alanine <=> AMP + Diphosphate + Pantothenate (R02473, EC 6.3.2.1). Catalysed by pantoate ligase / CMP/dCMP kinase: J4859_09065.
3-Aminopropanal => beta-Alanine. 3-Aminopropanal + NAD+ + H2O <=> beta-Alanine + NADH + H+ (R00904, EC 1.2.1.3). Catalysed by aldehyde dehydrogenase (NAD+): J4859_04185.
CoA + Apo-[acyl-carrier protein] => Acyl-carrier protein + Adenosine 3',5'-bisphosphate. CoA + Apo-[acyl-carrier protein] <=> Adenosine 3',5'-bisphosphate + Acyl-carrier protein (R01625, EC 2.7.8.7). Catalysed by holo-[acyl-carrier protein] synthase: acpS (J4859_14185).
Pyruvate => (S)-2-Acetolactate. (S)-2-Acetolactate + CO2 <=> 2 Pyruvate (R00226, EC 2.2.1.6). Catalysed by acetolactate synthase I/II/III large subunit: ilvB (J4859_13230).
(S)-2-Acetolactate => (R)-2,3-Dihydroxy-3-methylbutanoate. (R)-2,3-Dihydroxy-3-methylbutanoate + NADP+ <=> (S)-2-Acetolactate + NADPH + H+ (R04439, EC 1.1.1.86). Catalysed by ketol-acid reductoisomerase: ilvC (J4859_13235).
(R)-2,3-Dihydroxy-3-methylbutanoate => 3-Methyl-2-oxobutanoic acid. (R)-2,3-Dihydroxy-3-methylbutanoate <=> 3-Methyl-2-oxobutanoic acid + H2O (R04441, EC 4.2.1.9). Catalysed by dihydroxy-acid dehydratase: ilvD (J4859_13220), J4859_14780.
Pantetheine => Pantetheine 4'-phosphate. ATP + Pantetheine <=> ADP + Pantetheine 4'-phosphate (R02971, EC 2.7.1.33). Catalysed by type III pantothenate kinase: J4859_10580, J4859_15010.
N-((R)-Pantothenoyl)-L-cysteine => (R)-4'-Phosphopantothenoyl-L-cysteine. ATP + N-((R)-Pantothenoyl)-L-cysteine <=> ADP + (R)-4'-Phosphopantothenoyl-L-cysteine (R04391, EC 2.7.1.33). Catalysed by type III pantothenate kinase: J4859_10580, J4859_15010.

[Modules complete in this genome]
Pyrimidine degradation, uracil => beta-alanine, thymine => 3-aminoisobutanoate (M00046)
Coenzyme A biosynthesis, pantothenate => CoA (M00120)
